Clusters of the STRING functional association network
Organism: Nicotiana tabacum
Each line gives the genes, then the name.

LOC107770077, LOC107784433, LOC107788197, LOC107795366, LOC107801681, LOC107820468 -> Major pollen allergen Lol pI, and NPK1-activating kinesin-like protein, C-terminal
LOC107763951, LOC107785480, LOC107794536, LOC107795191, LOC107799370, LOC107800607, LOC107816326, LOC107829498, LOC107830432, LOC107830532 -> Alternative splicing regulator, and S-receptor-like serine/threonine-protein kinase
LOC107763951, LOC107794536, LOC107795191, LOC107799370, LOC107829498 -> Alternative splicing regulator, and S-receptor-like serine/threonine-protein kinase
LOC107759518, LOC107760264, LOC107762365, LOC107762357, LOC107762745, LOC107764193, LOC107766311, LOC107768239, LOC107774334, LOC107774640, LOC107777179, LOC107780984, LOC107782899, LOC107783127, LOC107783516, LOC107783515, LOC107784087, LOC107784851, LOC107785015, LOC107785133, LOC107785708, LOC107788166, LOC107790757, LOC107791475, LOC107798856, LOC107801937, LOC107808534, LOC107808796, LOC107812568, LOC107813811, LOC107815048, LOC107820643, LOC107830934, LOC107832283 -> Mixed, incl. LysM domain receptor kinase CERK1/LYK3-like, and BRCA1-associated 2/ETP1, RRM
LOC107759518, LOC107760264, LOC107762357, LOC107762745, LOC107768239, LOC107774334, LOC107774640, LOC107777179, LOC107780984, LOC107783515, LOC107785133, LOC107788166, LOC107801937, LOC107808796, LOC107812568 -> Mixed, incl. BRCA1-associated 2/ETP1, RRM, and LysM domain receptor kinase CERK1/LYK3-like
LOC107759518, LOC107762745, LOC107768239, LOC107774334, LOC107777179, LOC107801937, LOC107812568 -> Mixed, incl. BRCA1-associated protein 2, and LysM domain receptor kinase CERK1/LYK3-like
LOC107762365, LOC107764193, LOC107766311, LOC107782899, LOC107783127, LOC107783516, LOC107784087, LOC107785015, LOC107785708, LOC107790757, LOC107798856, LOC107813811, LOC107815048, LOC107820643, LOC107830934, LOC107832283 -> Mixed, incl. LysM domain receptor kinase CERK1/LYK3-like, and SAM dependent carboxyl methyltransferase
LOC107782899, LOC107783516, LOC107784087, LOC107785015, LOC107790757, LOC107832283 -> LysM domain receptor kinase CERK1/LYK3-like, and Major intrinsic protein, conserved site
LOC107762365, LOC107764193, LOC107766311, LOC107798856, LOC107813811, LOC107820643, LOC107830934 -> Mixed, incl. SAM dependent carboxyl methyltransferase, and Barwin domain
LOC107759286, LOC107759513, LOC107761940, LOC107770129, LOC107773566, LOC107775348, LOC107793934, LOC107794051, LOC107797072, LOC107797880, LOC107799674, LOC107802748, LOC107805695, LOC107806119, LOC107810002, LOC107810199, LOC107810778, LOC107811887, LOC107813070, LOC107817349, LOC107818325, LOC107824824 -> Mixed, incl. Ethylene-responsive protein kinase Le-CTR1, and Fruit dehiscence
LOC107759513, LOC107761940, LOC107770129, LOC107775348, LOC107794051, LOC107797880, LOC107799674, LOC107802748, LOC107810778, LOC107817349, LOC107818325, LOC107824824 -> Ethylene-responsive protein kinase Le-CTR1, and Tetratricopeptide repeat 2
LOC107759513, LOC107775348, LOC107797880, LOC107817349, LOC107818325, LOC107824824 -> Tetratricopeptide repeat 2, and Ethylene-responsive protein kinase Le-CTR1
LOC107773566, LOC107793934, LOC107797072, LOC107805695, LOC107810002, LOC107811887 -> Fruit dehiscence, and Transcription factor RKD-like
LOC107768772, LOC107768748, LOC107771258, LOC107773290, LOC107776214, LOC107786572, LOC107792553, LOC107793969, LOC107794632, LOC107799215, LOC107800973, LOC107803768, LOC107806857, LOC107810459, LOC107810768, LOC107811320, LOC107814928, LOC107818917, LOC107819233, LOC107819304, LOC107824435, LOC107829737, LOC107832557 -> Mostly uncharacterized, incl. Dullard phosphatase domain, eukaryotic, and Primary meristem tissue development
LOC107768772, LOC107768748, LOC107776214, LOC107786572, LOC107793969, LOC107794632, LOC107800973, LOC107803768, LOC107806857, LOC107810459, LOC107814928, LOC107818917, LOC107819233, LOC107819304, LOC107824435, LOC107829737, LOC107832557 -> Mixed, incl. Dullard phosphatase domain, eukaryotic, and Primary meristem tissue development
LOC107768748, LOC107793969, LOC107803768, LOC107819304, LOC107829737 -> Primary meristem tissue development, and Ethylene-responsive protein kinase Le-CTR1
LOC107760293, LOC107762945, LOC107768572, LOC107772766, LOC107773384, LOC107773874, LOC107777467, LOC107777480, LOC107778901, LOC107789977, LOC107792354, LOC107793113, LOC107793921, LOC107797235, LOC107798695, LOC107799251, LOC107804044, LOC107810486, LOC107811504, LOC107814099, LOC107818904, LOC107819681, LOC107821326, LOC107822948, LOC107827168, LOC107831230 -> 7S RNA binding, and Signal recognition particle receptor complex
LOC107776214, LOC107786572, LOC107794632, LOC107819233, LOC107824435, LOC107832557 -> Mixed, incl. Dullard phosphatase domain, eukaryotic, and Putative transcription factor GTE, bromodomain
LOC107771258, LOC107773290, LOC107792553, LOC107799215, LOC107810768, LOC107811320 -> Mixed, incl. Golgi transport complex, and Leucine rich repeat
LOC107760293, LOC107762945, LOC107768572, LOC107773384, LOC107773874, LOC107777467, LOC107777480, LOC107789977, LOC107792354, LOC107793113, LOC107793921, LOC107798695, LOC107799251, LOC107810486, LOC107811504, LOC107814099, LOC107818904, LOC107819681, LOC107821326, LOC107822948, LOC107827168 -> 7S RNA binding, and Signal recognition particle receptor complex
LOC107760999, LOC107763145, LOC107764069, LOC107772293, LOC107773953, LOC107775360, LOC107780564, LOC107792069, LOC107800188, LOC107802675, LOC107803744, LOC107811473, LOC107812216, LOC107812218, LOC107818129, LOC107818669, LOC107819128, LOC107827495, LOC107829327, LOC107830475 -> Mixed, incl. Powdery mildew resistance protein, RPW8 domain, and Malectin-like domain
LOC107763145, LOC107773953, LOC107780564, LOC107792069, LOC107800188, LOC107812218, LOC107818129, LOC107818669, LOC107819128, LOC107827495, LOC107829327, LOC107830475 -> Mixed, incl. Powdery mildew resistance protein, RPW8 domain, and Malectin-like domain
LOC107763145, LOC107780564, LOC107800188, LOC107819128, LOC107829327 -> Malectin-like domain, and LysM domain
LOC107760999, LOC107764069, LOC107772293, LOC107775360, LOC107802675, LOC107803744, LOC107811473, LOC107812216 -> Mixed, incl. Powdery mildew resistance protein, RPW8 domain, and Cytochrome P450, E-class, group IV
LOC107760293, LOC107762945, LOC107773384, LOC107773874, LOC107777480, LOC107789977, LOC107792354, LOC107793113, LOC107793921, LOC107799251, LOC107810486, LOC107811504, LOC107814099, LOC107818904, LOC107819681, LOC107822948 -> 7S RNA binding, and Signal recognition particle receptor complex
LOC107773007, LOC107783901, LOC107791805, LOC107792338, LOC107799604, LOC107803973, LOC107806964, LOC107808618, LOC107809170, LOC107811996, LOC107812007, LOC107812312, LOC107814759, LOC107815535, LOC107817348, LOC107820689, LOC107831478, NtMBF1a -> Mixed, incl. AGC-kinase, C-terminal, and Positive regulation of brassinosteroid mediated signaling pathway
LOC107791805, LOC107799604, LOC107803973, LOC107806964, LOC107808618, LOC107809170, LOC107811996, LOC107812007, LOC107815535, LOC107820689, NtMBF1a -> Mixed, incl. AGC-kinase, C-terminal, and Positive regulation of brassinosteroid mediated signaling pathway
LOC107791805, LOC107806964, LOC107809170, LOC107811996, LOC107815535, NtMBF1a -> Mixed, incl. Positive regulation of brassinosteroid mediated signaling pathway, and Multiprotein bridging factor 1, N-terminal
LOC107799604, LOC107803973, LOC107808618, LOC107812007, LOC107820689 -> Extension to Ser/Thr-type protein kinases, and Leucine-rich repeat-containing N-terminal, plant-type
LOC107773007, LOC107783901, LOC107792338, LOC107814759, LOC107817348, LOC107831478 -> Mixed, incl. Receptor-like cytosolic serine/threonine-protein kinase RBK1/2/STUNTED, and Regulation of defense response to virus
LOC107760293, LOC107762945, LOC107773874, LOC107789977, LOC107792354, LOC107793113, LOC107793921, LOC107810486, LOC107814099, LOC107818904 -> 7S RNA binding
LOC107760226, LOC107763562, LOC107766451, LOC107766285, LOC107766665, LOC107767564, LOC107768408, LOC107769696, LOC107770604, LOC107773672, LOC107773395, LOC107773977, LOC107774327, LOC107777501, LOC107778643, LOC107779890, LOC107780774, LOC107781504, LOC107783470, LOC107784040, LOC107784386, LOC107785107, LOC107787234, LOC107787481, LOC107787992, LOC107787736, LOC107788080, LOC107788727, LOC107789521, LOC107791855, LOC107792712, LOC107795399, LOC107796556, LOC107798096, LOC107799988, LOC107800383, LOC107800550, LOC107800501, LOC107800518, LOC107802937, LOC107804346, LOC107804522, LOC107807189, LOC107807655, LOC107808238, LOC107808989, LOC107809294, LOC107813979, LOC107815728, LOC107819938, LOC107820003, LOC107819956, LOC107820797, LOC107823132, LOC107824923, LOC107826812, LOC107832169, cpr2 -> Mostly uncharacterized, incl. BAR domain, and Spliceosomal complex assembly
LOC107760226, LOC107766451, LOC107766285, LOC107766665, LOC107767564, LOC107769696, LOC107770604, LOC107773395, LOC107773977, LOC107774327, LOC107777501, LOC107778643, LOC107779890, LOC107780774, LOC107781504, LOC107783470, LOC107785107, LOC107788080, LOC107789521, LOC107795399, LOC107798096, LOC107799988, LOC107800550, LOC107802937, LOC107807655, LOC107808238, LOC107808989, LOC107809294, LOC107813979, LOC107815728, LOC107819938, LOC107819956, LOC107823132, LOC107826812, LOC107832169, cpr2 -> Mixed, incl. Spliceosomal complex assembly, and Pattern recognition receptor signaling pathway
LOC107760226, LOC107767564, LOC107770604, LOC107773395, LOC107773977, LOC107774327, LOC107777501, LOC107778643, LOC107783470, LOC107788080, LOC107795399, LOC107802937, LOC107807655, LOC107808989, LOC107809294, LOC107813979, LOC107819938, LOC107819956, LOC107823132, LOC107826812, cpr2 -> Mixed, incl. Pepsin-like domain, and Cathepsin propeptide inhibitor domain (I29)
LOC107767564, LOC107773977, LOC107774327, LOC107783470, LOC107788080, LOC107795399, LOC107802937, LOC107808989, LOC107809294, LOC107813979, LOC107819938, LOC107819956, LOC107823132, LOC107826812, cpr2 -> Mixed, incl. Lipase, GDXG, putative histidine active site, and IAA-amino acid hydrolase ILR1-like
LOC107783470, LOC107802937, LOC107808989, LOC107823132, LOC107826812 -> Alginate lyase, and Amb_all
LOC107789977, LOC107792354, LOC107793113, LOC107810486, LOC107818904 -> Signal recognition particle, SRP9/SRP14 subunit, and Tetratricopeptide repeat
LOC107767564, LOC107773977, LOC107774327, LOC107809294, LOC107813979, LOC107819938 -> Mixed, incl. Glutathione S-transferases, class Zeta, and IAA-amino acid hydrolase ILR1-like
LOC107760226, LOC107770604, LOC107773395, LOC107777501, LOC107778643, LOC107807655 -> Pepsin-like domain, and Cathepsin propeptide inhibitor domain (I29)
LOC107766451, LOC107766285, LOC107769696, LOC107780774, LOC107781504, LOC107785107, LOC107789521, LOC107799988, LOC107800550, LOC107808238, LOC107815728, LOC107832169 -> Spliceosomal complex assembly, and Pattern recognition receptor signaling pathway
